Tetrahydrofolate biosynthesis in Actinidia chinensis var. chinensis

Class: Cofactor biosynthesis. Proteins placed by automatic annotation (unreviewed entries).

Sub-pathway: 2-amino-4-hydroxy-6-hydroxymethyl-7,8-dihydropteridine diphosphate from 7,8-dihydroneopterin triphosphate
Step 3 of 4: dihydroneopterin aldolase (EC 4.1.2.25). Genes: CEY00_Acc22990 (A0A2R6Q429)
  7,8-dihydroneopterin = 6-hydroxymethyl-7,8-dihydropterin + glycolaldehyde [RHEA:10540]

Sub-pathway: 4-aminobenzoate from chorismate
Step 1 of 2: aminodeoxychorismate synthase (EC 2.6.1.85). Genes: CEY00_Acc31283 (A0A2R6PB55)
  chorismate + L-glutamine = 4-amino-4-deoxychorismate + L-glutamate [RHEA:11672]

Sub-pathway: 7,8-dihydrofolate from 2-amino-4-hydroxy-6-hydroxymethyl-7,8-dihydropteridine diphosphate and 4-aminobenzoate
Step 1 of 2: dihydropteroate synthase (EC 2.5.1.15); 2-amino-4-hydroxy-6-hydroxymethyldihydropteridine diphosphokinase (EC 2.7.6.3). Genes: CEY00_Acc07091 (A0A2R6RHH1)
  (7,8-dihydropterin-6-yl)methyl diphosphate + 4-aminobenzoate = 7,8-dihydropteroate + diphosphate [RHEA:19949]
  6-hydroxymethyl-7,8-dihydropterin + ATP = (7,8-dihydropterin-6-yl)methyl diphosphate + AMP + H(+) [RHEA:11412]

Sub-pathway: 5,6,7,8-tetrahydrofolate from 7,8-dihydrofolate
Step 1 of 1: dihydrofolate reductase (EC 1.5.1.3); thymidylate synthase (EC 2.1.1.45). Genes: CEY00_Acc11118 (A0A2R6R1I5), CEY00_Acc07062 (A0A2R6RHD3)
  (6S)-5,6,7,8-tetrahydrofolate + NADP(+) = 7,8-dihydrofolate + NADPH + H(+) [RHEA:15009]
  dUMP + (6R)-5,10-methylene-5,6,7,8-tetrahydrofolate = 7,8-dihydrofolate + dTMP [RHEA:12104]
